Organism: Micromonas commoda
Source: MapMan bin assignment (PLAZA 5.0)

Subunit XPD (1):
MCO11G848

Subunit SSL1 (1):
MCO11G183

Subunit SSL2/XPB (1):
MCO01G486

Subunit TFB1 (1):
MCO14G434

Subunit TFB2 (1):
MCO15G365

Subunit TFB4 (1):
MCO01G384

Subunit TFB5 (1):
MCO09G617

MapMan bin: DNA damage response > nucleotide excision repair (NER) > multi-functional TFIIh complex > core module
Identifier: 14.6.3.2
Parent bin: DNA damage response > nucleotide excision repair (NER) > multi-functional TFIIh complex
Child terms with annotated genes: DNA damage response > nucleotide excision repair (NER) > multi-functional TFIIh complex > core module > subunit XPD (1); DNA damage response > nucleotide excision repair (NER) > multi-functional TFIIh complex > core module > subunit SSL1 (1); DNA damage response > nucleotide excision repair (NER) > multi-functional TFIIh complex > core module > subunit SSL2/XPB (1); DNA damage response > nucleotide excision repair (NER) > multi-functional TFIIh complex > core module > subunit TFB1 (1); DNA damage response > nucleotide excision repair (NER) > multi-functional TFIIh complex > core module > subunit TFB2 (1); DNA damage response > nucleotide excision repair (NER) > multi-functional TFIIh complex > core module > subunit TFB4 (1); DNA damage response > nucleotide excision repair (NER) > multi-functional TFIIh complex > core module > subunit TFB5 (1)
